# External stimuli response > salinity > gibberellin-abscisic acid signalling pathways crosstalk > ubiquitin protein ligase (XERICO)

Organism: Schrenkiella parvula
Source: MapMan bin assignment (PLAZA 5.0)

Genes assigned to this bin (1):
- Sp3g23140

Identifier: 26.6.2.2
Parent bin: External stimuli response > salinity > gibberellin-abscisic acid signalling pathways crosstalk
